A KEGG organism pathway
Organism: Helobdella robusta (Eukaryotes > Animals > other Protostomes > Annelids)
Projected from a reference pathway through KEGG orthologs, so not all of it need apply to this organism.

Reaction sequence 1:
1) Propanoyl-CoA => (S)-Methylmalonyl-CoA. ATP + Propanoyl-CoA + HCO3- <=> ADP + Orthophosphate + (S)-Methylmalonyl-CoA (R01859, EC 6.4.1.3). Catalysed by propionyl-CoA carboxylase alpha subunit: HELRODRAFT_188188; propionyl-CoA carboxylase beta subunit: HELRODRAFT_186069.
2) (S)-Methylmalonyl-CoA => (R)-Methylmalonyl-CoA. (R)-Methylmalonyl-CoA <=> (S)-Methylmalonyl-CoA (R02765, EC 5.1.99.1). Catalysed by methylmalonyl-CoA/ethylmalonyl-CoA epimerase: HELRODRAFT_163668.
3) (R)-Methylmalonyl-CoA <=> Succinyl-CoA (R00833, EC 5.4.99.2). Catalysed by methylmalonyl-CoA mutase: HELRODRAFT_97089.

Reaction sequence 2 (genes listed for only part of it):
1) D-Ribulose 1,5-bisphosphate => 2-Phosphoglycolate + 3-Phospho-D-glycerate. Reaction R03140. No gene is listed for this step.
2) 2-Phosphoglycolate => Glycolate. 2-Phosphoglycolate + H2O <=> Glycolate + Orthophosphate (R01334, EC 3.1.3.18). Catalysed by phosphoglycolate phosphatase: HELRODRAFT_115984, HELRODRAFT_183249.
3) Glycolate + Oxygen <=> Glyoxylate + Hydrogen peroxide. Reaction R00475. No gene is listed for this step.
4) Hydrogen peroxide => Oxygen. 2 Hydrogen peroxide <=> Oxygen + 2 H2O (R00009, EC 1.11.1.6). Catalysed by catalase: HELRODRAFT_169012, HELRODRAFT_185390.
5) From the product of step 3: Glyoxylate + L-Glutamate => 2-Oxoglutarate + Glycine. Glycine + 2-Oxoglutarate <=> Glyoxylate + L-Glutamate (R00372, EC 2.6.1.44). Catalysed by alanine-glyoxylate transaminase / (R)-3-amino-2-methylpropionate-pyruvate transaminase: HELRODRAFT_185816.
- Alternative to step 5: Glyoxylate => Glycine. L-Alanine + Glyoxylate <=> Pyruvate + Glycine (R00369, EC 2.6.1.44). Catalysed by alanine-glyoxylate transaminase / (R)-3-amino-2-methylpropionate-pyruvate transaminase: HELRODRAFT_185816.
6) Glycine => L-Serine. 5,10-Methylenetetrahydrofolate + Glycine + H2O <=> Tetrahydrofolate + L-Serine (R00945, EC 2.1.2.1). Catalysed by glycine hydroxymethyltransferase: HELRODRAFT_95979.
7) L-Serine + Glyoxylate => Hydroxypyruvate + Glycine. Reaction R00588. No gene is listed for this step.
8) Hydroxypyruvate => D-Glycerate. D-Glycerate + NAD+ <=> Hydroxypyruvate + NADH + H+ (R01388, EC 1.1.1.81). Catalysed by glyoxylate/hydroxypyruvate reductase: HELRODRAFT_187296. Alternatively: D-Glycerate + NADP+ <=> Hydroxypyruvate + NADPH + H+ (R01392, EC 1.1.1.79, 1.1.1.81). Catalysed by glyoxylate/hydroxypyruvate reductase: HELRODRAFT_187296.
9) D-Glycerate => 3-Phospho-D-glycerate. Reaction R01514. No gene is listed for this step.
10) From the product of step 7: Glycine => Ammonia. Glycine + Tetrahydrofolate + NAD+ <=> 5,10-Methylenetetrahydrofolate + Ammonia + CO2 + NADH + H+ (R01221, EC 1.4.1.27). Catalysed by glycine cleavage system P protein (glycine dehydrogenase): HELRODRAFT_95985; dihydrolipoyl dehydrogenase: HELRODRAFT_184998; glycine cleavage system T protein (aminomethyltransferase): HELRODRAFT_81738; glycine cleavage system H protein: HELRODRAFT_185416.

Reaction sequence 3 (genes listed for only part of it):
1) Acetyl-CoA + Oxaloacetate <=> Citrate. Citrate + CoA <=> Acetyl-CoA + H2O + Oxaloacetate (R00351, EC 2.3.3.1). Catalysed by citrate synthase: HELRODRAFT_96242.
2) Citrate <=> cis-Aconitate. Citrate <=> cis-Aconitate + H2O (R01325, EC 4.2.1.3). Catalysed by aconitate hydratase: HELRODRAFT_185009, HELRODRAFT_189761.
3) cis-Aconitate <=> Isocitrate. Isocitrate <=> cis-Aconitate + H2O (R01900, EC 4.2.1.3). Catalysed by aconitate hydratase: HELRODRAFT_185009, HELRODRAFT_189761.
4) Isocitrate => Glyoxylate. Reaction R00479. No gene is listed for this step.
5) Acetyl-CoA + Glyoxylate => (S)-Malate. Reaction R00472 or R00473 then R10612. No gene is listed for this step.
6) (S)-Malate <=> Oxaloacetate. (S)-Malate + NAD+ <=> Oxaloacetate + NADH + H+ (R00342, EC 1.1.1.37). Catalysed by malate dehydrogenase: HELRODRAFT_168229, HELRODRAFT_186114, HELRODRAFT_193969; malate dehydrogenase: HELRODRAFT_104724, HELRODRAFT_185773.

Further reactions:
- Acetyl-CoA => Acetoacetyl-CoA. 2 Acetyl-CoA <=> CoA + Acetoacetyl-CoA (R00238, EC 2.3.1.9). Catalysed by acetyl-CoA C-acetyltransferase: HELRODRAFT_158201, HELRODRAFT_89153.
- (2S)-Ethylmalonyl-CoA <=> (2R)-Ethylmalonyl-CoA (R09979, EC 5.1.99.1). Catalysed by methylmalonyl-CoA/ethylmalonyl-CoA epimerase: HELRODRAFT_163668.
- Glycolate <=> Glyoxylate. Glycolate + NADP+ <=> Glyoxylate + NADPH + H+ (R00465, EC 1.1.1.79). Catalysed by glyoxylate/hydroxypyruvate reductase: HELRODRAFT_187296.
- L-Glutamate => L-Glutamine. ATP + L-Glutamate + Ammonia <=> ADP + Orthophosphate + L-Glutamine (R00253, EC 6.3.1.2). Catalysed by glutamine synthetase: HELRODRAFT_117310, HELRODRAFT_186030, HELRODRAFT_186556.
- Hydroxypyruvate <=> 2-Hydroxy-3-oxopropanoate (R01394, EC 5.3.1.22). Catalysed by hydroxypyruvate isomerase: HELRODRAFT_124434.
- D-Glycerate => 2-Phospho-D-glycerate. D-Glycerate + ATP <=> 2-Phospho-D-glycerate + ADP (R08572, EC 2.7.1.165). Catalysed by glycerate 2-kinase: HELRODRAFT_187749.
- Acetate => Acetyl-CoA. ATP + Acetate + CoA <=> AMP + Diphosphate + Acetyl-CoA (R00235, EC 6.2.1.1). Catalysed by acetyl-CoA synthetase: HELRODRAFT_102882.
- 4-Hydroxy-2-oxoglutarate <=> Pyruvate + Glyoxylate (R00470, EC 4.1.3.16). Catalysed by 4-hydroxy-2-oxoglutarate aldolase: HELRODRAFT_157064.
- N-Formylderivatives => Formate. L-Formylkynurenine + H2O <=> Formate + L-Kynurenine (R01959, EC 3.5.1.9). Catalysed by arylformamidase: HELRODRAFT_159623.

Compounds on the reference map, across all species:
Oxygen; CO2; Ammonia; Pyruvate; Acetyl-CoA; L-Glutamate; 2-Oxoglutarate; Hydrogen peroxide; Acetate; Oxaloacetate; Glycine; Succinate; Glyoxylate; Formate; L-Glutamine; L-Serine; Succinyl-CoA; Propanoyl-CoA; Glycerone phosphate; Butanoyl-CoA; (S)-Malate; Citrate; Glycolate; Hydroxypyruvate; 3-Phospho-D-glycerate; Oxalate; D-Glycerate; Glycolaldehyde; Isocitrate; Oxalyl-CoA; Acetoacetyl-CoA; cis-Aconitate; meso-Tartaric acid; 2-Phospho-D-glycerate; (S)-Methylmalonyl-CoA; Formyl-CoA; Crotonoyl-CoA; Pentanoyl-CoA; (R,R)-Tartaric acid; Dihydroxyfumarate; 2-Phosphoglycolate; 4-Hydroxy-2-oxoglutarate; 2-Hydroxy-3-oxopropanoate; D-Ribulose 1,5-bisphosphate; (R)-Methylmalonyl-CoA; Ethylene glycol; Mesaconate; 3-Ethylmalate; 3-Oxalomalate; 3-Propylmalate; Formyl phosphate; 2-Hydroxy-3-oxoadipate; 2-Hydroxy-3-oxosuccinate; trans-2,3-Epoxysuccinate; (R)-3-Hydroxybutanoyl-CoA; L-threo-3-Methylaspartate; L-Malyl-CoA; L-erythro-3-Methylmalyl-CoA; 2-Methylfumaryl-CoA; N-Formylderivatives; (2S)-Ethylmalonyl-CoA; (2S)-Methylsuccinyl-CoA; (2R)-Ethylmalonyl-CoA; D-Ribulose 1-phosphate

This pathway is Glyoxylate and dicarboxylate metabolism - Helobdella robusta.
KEGG pathway hro00630
Class: Metabolism > Carbohydrate metabolism

Modules complete in this genome:
- Propanoyl-CoA metabolism, propanoyl-CoA => succinyl-CoA (M00741)
- Glycine cleavage system (M00621)

Related pathways:
- Glycolysis / Gluconeogenesis; Citrate cycle (TCA cycle); Pentose phosphate pathway; Ascorbate and aldarate metabolism; Fatty acid degradation; Purine metabolism; Alanine, aspartate and glutamate metabolism; Glycine, serine and threonine metabolism; Pyruvate metabolism; Vitamin B6 metabolism; Nitrogen metabolism
